# Rsa1.0_00685.1_g00005.1 targets

Organism: Raphanus sativus
Source: PlantRegMap
Method: promoter motif matches that lie in conserved elements or pass the FunTFBS conservation filter

Targets with a functional binding site (FunTFBS) (192):
Rsa1.0_00001.1_g00027.1, Rsa1.0_00395.1_g00016.1, Rsa1.0_01908.1_g00003.1, Rsa1.0_02034.1_g00001.1, Rsa1.0_00793.1_g00012.1, Rsa1.0_00915.1_g00013.1, Rsa1.0_02041.1_g00007.1, Rsa1.0_01719.1_g00009.1, Rsa1.0_00694.1_g00016.1, Rsa1.0_00301.1_g00025.1, Rsa1.0_00008.1_g00052.1, Rsa1.0_02340.1_g00003.1, Rsa1.0_02004.1_g00007.1, Rsa1.0_01453.1_g00008.1, Rsa1.0_00074.1_g00007.1, Rsa1.0_06738.1_g00002.1, Rsa1.0_00708.1_g00014.1, Rsa1.0_00121.1_g00008.1, Rsa1.0_00273.1_g00020.1, Rsa1.0_01418.1_g00002.1, Rsa1.0_00194.1_g00004.1, Rsa1.0_05979.1_g00002.1, Rsa1.0_00265.1_g00014.1, Rsa1.0_00224.1_g00046.1, Rsa1.0_04896.1_g00004.1,
Rsa1.0_00870.1_g00004.1, Rsa1.0_00041.1_g00011.1, Rsa1.0_02466.1_g00007.1, Rsa1.0_01237.1_g00003.1, Rsa1.0_01696.1_g00015.1, Rsa1.0_05501.1_g00004.1, Rsa1.0_01335.1_g00007.1, Rsa1.0_01719.1_g00010.1, Rsa1.0_00183.1_g00022.1, Rsa1.0_00015.1_g00028.1, Rsa1.0_01182.1_g00006.1, Rsa1.0_00139.1_g00021.1, Rsa1.0_04387.1_g00002.1, Rsa1.0_00556.1_g00032.1, Rsa1.0_04896.1_g00003.1, Rsa1.0_06716.1_g00001.1, Rsa1.0_00193.1_g00016.1, Rsa1.0_00016.1_g00035.1, Rsa1.0_02045.1_g00002.1, Rsa1.0_02744.1_g00004.1, Rsa1.0_02955.1_g00003.1, Rsa1.0_01018.1_g00005.1, Rsa1.0_02221.1_g00009.1, Rsa1.0_00040.1_g00018.1, Rsa1.0_03835.1_g00002.1,
Rsa1.0_00367.1_g00014.1, Rsa1.0_00329.1_g00010.1, Rsa1.0_00071.1_g00039.1, Rsa1.0_00015.1_g00049.1, Rsa1.0_01036.1_g00003.1, Rsa1.0_02267.1_g00004.1, Rsa1.0_03224.1_g00005.1, Rsa1.0_01964.1_g00001.1, Rsa1.0_02834.1_g00003.1, Rsa1.0_02273.1_g00005.1, Rsa1.0_00394.1_g00003.1, Rsa1.0_00950.1_g00005.1, Rsa1.0_04885.1_g00003.1, Rsa1.0_02949.1_g00001.1, Rsa1.0_03024.1_g00003.1, Rsa1.0_00008.1_g00015.1, Rsa1.0_00418.1_g00010.1, Rsa1.0_03900.1_g00001.1, Rsa1.0_02791.1_g00003.1, Rsa1.0_04493.1_g00005.1, Rsa1.0_00087.1_g00109.1, Rsa1.0_01077.1_g00007.1, Rsa1.0_02358.1_g00004.1, Rsa1.0_00516.1_g00001.1, Rsa1.0_00056.1_g00045.1,
Rsa1.0_04071.1_g00002.1, Rsa1.0_01591.1_g00018.1, Rsa1.0_01403.1_g00005.1, Rsa1.0_00123.1_g00012.1, Rsa1.0_00351.1_g00025.1, Rsa1.0_00409.1_g00014.1, Rsa1.0_00706.1_g00001.1, Rsa1.0_03224.1_g00002.1, Rsa1.0_00401.1_g00023.1, Rsa1.0_01938.1_g00009.1, Rsa1.0_01859.1_g00002.1, Rsa1.0_01593.1_g00004.1, Rsa1.0_00867.1_g00014.1, Rsa1.0_01997.1_g00015.1, Rsa1.0_01963.1_g00001.1, Rsa1.0_00867.1_g00011.1, Rsa1.0_00482.1_g00004.1, Rsa1.0_00100.1_g00007.1, Rsa1.0_02041.1_g00008.1, Rsa1.0_02300.1_g00003.1, Rsa1.0_00512.1_g00005.1, Rsa1.0_00016.1_g00005.1, Rsa1.0_00425.1_g00025.1, Rsa1.0_01453.1_g00007.1, Rsa1.0_00981.1_g00005.1,
Rsa1.0_02086.1_g00002.1, Rsa1.0_00008.1_g00051.1, Rsa1.0_04126.1_g00004.1, Rsa1.0_00554.1_g00003.1, Rsa1.0_00478.1_g00007.1, Rsa1.0_02834.1_g00004.1, Rsa1.0_01485.1_g00002.1, Rsa1.0_01488.1_g00002.1, Rsa1.0_02060.1_g00002.1, Rsa1.0_04940.1_g00004.1, Rsa1.0_00018.1_g00057.1, Rsa1.0_00706.1_g00002.1, Rsa1.0_00748.1_g00009.1, Rsa1.0_00067.1_g00028.1, Rsa1.0_00903.1_g00008.1, Rsa1.0_00094.1_g00030.1, Rsa1.0_01825.1_g00002.1, Rsa1.0_01182.1_g00014.1, Rsa1.0_00163.1_g00014.1, Rsa1.0_02737.1_g00001.1, Rsa1.0_03900.1_g00002.1, Rsa1.0_03666.1_g00002.1, Rsa1.0_02358.1_g00003.1, Rsa1.0_03349.1_g00001.1, Rsa1.0_01085.1_g00009.1,
Rsa1.0_00251.1_g00047.1, Rsa1.0_00711.1_g00012.1, Rsa1.0_01468.1_g00006.1, Rsa1.0_02000.1_g00002.1, Rsa1.0_00409.1_g00015.1, Rsa1.0_00372.1_g00006.1, Rsa1.0_02321.1_g00002.1, Rsa1.0_01552.1_g00003.1, Rsa1.0_00273.1_g00021.1, Rsa1.0_02605.1_g00001.1, Rsa1.0_00471.1_g00010.1, Rsa1.0_03194.1_g00005.1, Rsa1.0_02068.1_g00003.1, Rsa1.0_00512.1_g00006.1, Rsa1.0_00152.1_g00034.1, Rsa1.0_01077.1_g00008.1, Rsa1.0_00323.1_g00035.1, Rsa1.0_00503.1_g00014.1, Rsa1.0_00105.1_g00027.1, Rsa1.0_00201.1_g00021.1, Rsa1.0_00394.1_g00011.1, Rsa1.0_02222.1_g00006.1, Rsa1.0_00640.1_g00010.1, Rsa1.0_00001.1_g00028.1, Rsa1.0_01104.1_g00015.1,
Rsa1.0_00867.1_g00012.1, Rsa1.0_00392.1_g00011.1, Rsa1.0_00898.1_g00007.1, Rsa1.0_00105.1_g00034.1, Rsa1.0_00092.1_g00036.1, Rsa1.0_00394.1_g00004.1, Rsa1.0_00066.1_g00014.1, Rsa1.0_01890.1_g00003.1, Rsa1.0_02046.1_g00009.1, Rsa1.0_00089.1_g00027.1, Rsa1.0_04197.1_g00004.1, Rsa1.0_04785.1_g00001.1, Rsa1.0_01182.1_g00005.1, Rsa1.0_03306.1_g00004.1, Rsa1.0_00071.1_g00038.1, Rsa1.0_01046.1_g00005.1, Rsa1.0_00056.1_g00044.1, Rsa1.0_00110.1_g00027.1, Rsa1.0_01488.1_g00003.1, Rsa1.0_03406.1_g00003.1, Rsa1.0_01162.1_g00014.1, Rsa1.0_00268.1_g00002.1, Rsa1.0_01569.1_g00002.1, Rsa1.0_01589.1_g00003.1, Rsa1.0_00077.1_g00006.1,
Rsa1.0_01541.1_g00009.1, Rsa1.0_00092.1_g00031.1, Rsa1.0_02126.1_g00002.1, Rsa1.0_01018.1_g00004.1, Rsa1.0_00961.1_g00003.1, Rsa1.0_00020.1_g00047.1, Rsa1.0_00369.1_g00005.1, Rsa1.0_01418.1_g00003.1, Rsa1.0_00017.1_g00097.1, Rsa1.0_00601.1_g00007.1, Rsa1.0_02727.1_g00003.1, Rsa1.0_00826.1_g00010.1, Rsa1.0_00278.1_g00011.1, Rsa1.0_00372.1_g00005.1, Rsa1.0_00657.1_g00006.1, Rsa1.0_02433.1_g00008.1, Rsa1.0_01182.1_g00002.1

Targets with a motif in a conserved element (368):
Rsa1.0_00944.1_g00009.1, Rsa1.0_00031.1_g00022.1, Rsa1.0_00100.1_g00033.1, Rsa1.0_00213.1_g00003.1, Rsa1.0_00058.1_g00024.1, Rsa1.0_01412.1_g00004.1, Rsa1.0_00533.1_g00008.1, Rsa1.0_00333.1_g00016.1, Rsa1.0_00323.1_g00008.1, Rsa1.0_00618.1_g00014.1, Rsa1.0_03623.1_g00005.1, Rsa1.0_01521.1_g00015.1, Rsa1.0_05340.1_g00003.1, Rsa1.0_03087.1_g00002.1, Rsa1.0_01919.1_g00002.1, Rsa1.0_01190.1_g00012.1, Rsa1.0_00006.1_g00043.1, Rsa1.0_02052.1_g00001.1, Rsa1.0_01835.1_g00003.1, Rsa1.0_06975.1_g00002.1, Rsa1.0_00040.1_g00023.1, Rsa1.0_02226.1_g00006.1, Rsa1.0_03284.1_g00001.1, Rsa1.0_02412.1_g00002.1, Rsa1.0_03081.1_g00002.1,
Rsa1.0_00141.1_g00014.1, Rsa1.0_03566.1_g00002.1, Rsa1.0_01586.1_g00009.1, Rsa1.0_00907.1_g00001.1, Rsa1.0_02197.1_g00001.1, Rsa1.0_00304.1_g00004.1, Rsa1.0_00796.1_g00009.1, Rsa1.0_03239.1_g00003.1, Rsa1.0_00230.1_g00017.1, Rsa1.0_01983.1_g00008.1, Rsa1.0_00833.1_g00001.1, Rsa1.0_00816.1_g00025.1, Rsa1.0_03275.1_g00004.1, Rsa1.0_00312.1_g00002.1, Rsa1.0_00224.1_g00014.1, Rsa1.0_00949.1_g00003.1, Rsa1.0_03636.1_g00003.1, Rsa1.0_01883.1_g00004.1, Rsa1.0_05150.1_g00001.1, Rsa1.0_01191.1_g00003.1, Rsa1.0_00955.1_g00004.1, Rsa1.0_00486.1_g00002.1, Rsa1.0_00467.1_g00009.1, Rsa1.0_04142.1_g00003.1, Rsa1.0_02802.1_g00001.1,
Rsa1.0_02223.1_g00001.1, Rsa1.0_00170.1_g00005.1, Rsa1.0_00206.1_g00001.1, Rsa1.0_00828.1_g00008.1, Rsa1.0_00545.1_g00007.1, Rsa1.0_02526.1_g00004.1, Rsa1.0_00288.1_g00015.1, Rsa1.0_00321.1_g00003.1, Rsa1.0_01862.1_g00002.1, Rsa1.0_00158.1_g00018.1, Rsa1.0_00009.1_g00016.1, Rsa1.0_01638.1_g00001.1, Rsa1.0_01091.1_g00002.1, Rsa1.0_00611.1_g00013.1, Rsa1.0_01459.1_g00005.1, Rsa1.0_01009.1_g00008.1, Rsa1.0_03269.1_g00002.1, Rsa1.0_00269.1_g00044.1, Rsa1.0_00273.1_g00026.1, Rsa1.0_00211.1_g00012.1, Rsa1.0_04081.1_g00003.1, Rsa1.0_00038.1_g00026.1, Rsa1.0_03878.1_g00003.1, Rsa1.0_00254.1_g00007.1, Rsa1.0_00720.1_g00002.1,
Rsa1.0_00073.1_g00028.1, Rsa1.0_00134.1_g00003.1, Rsa1.0_00543.1_g00013.1, Rsa1.0_02435.1_g00004.1, Rsa1.0_01121.1_g00008.1, Rsa1.0_00056.1_g00008.1, Rsa1.0_00484.1_g00011.1, Rsa1.0_00764.1_g00005.1, Rsa1.0_01545.1_g00007.1, Rsa1.0_00344.1_g00024.1, Rsa1.0_03114.1_g00001.1, Rsa1.0_01504.1_g00004.1, Rsa1.0_00157.1_g00044.1, Rsa1.0_00071.1_g00034.1, Rsa1.0_02462.1_g00003.1, Rsa1.0_04398.1_g00001.1, Rsa1.0_00542.1_g00006.1, Rsa1.0_03134.1_g00004.1, Rsa1.0_01814.1_g00002.1, Rsa1.0_00215.1_g00030.1, Rsa1.0_01529.1_g00006.1, Rsa1.0_05951.1_g00003.1, Rsa1.0_03890.1_g00003.1, Rsa1.0_02166.1_g00003.1, Rsa1.0_00099.1_g00032.1,
Rsa1.0_00119.1_g00006.1, Rsa1.0_00198.1_g00031.1, Rsa1.0_00086.1_g00024.1, Rsa1.0_01700.1_g00003.1, Rsa1.0_00351.1_g00034.1, Rsa1.0_01467.1_g00002.1, Rsa1.0_00277.1_g00012.1, Rsa1.0_00628.1_g00025.1, Rsa1.0_00502.1_g00010.1, Rsa1.0_01485.1_g00009.1, Rsa1.0_00491.1_g00008.1, Rsa1.0_01148.1_g00011.1, Rsa1.0_00260.1_g00001.1, Rsa1.0_06054.1_g00001.1, Rsa1.0_02625.1_g00012.1, Rsa1.0_00384.1_g00021.1, Rsa1.0_02140.1_g00003.1, Rsa1.0_00170.1_g00006.1, Rsa1.0_02174.1_g00005.1, Rsa1.0_01308.1_g00001.1, Rsa1.0_00229.1_g00006.1, Rsa1.0_03184.1_g00004.1, Rsa1.0_00313.1_g00004.1, Rsa1.0_00013.1_g00041.1, Rsa1.0_06113.1_g00002.1,
Rsa1.0_01620.1_g00004.1, Rsa1.0_00089.1_g00057.1, Rsa1.0_00920.1_g00012.1, Rsa1.0_00750.1_g00001.1, Rsa1.0_00335.1_g00023.1, Rsa1.0_00089.1_g00058.1, Rsa1.0_02214.1_g00004.1, Rsa1.0_06702.1_g00001.1, Rsa1.0_00067.1_g00003.1, Rsa1.0_00777.1_g00010.1, Rsa1.0_01077.1_g00004.1, Rsa1.0_00273.1_g00045.1, Rsa1.0_00540.1_g00008.1, Rsa1.0_00153.1_g00003.1, Rsa1.0_00011.1_g00033.1, Rsa1.0_00016.1_g00010.1, Rsa1.0_01963.1_g00003.1, Rsa1.0_00046.1_g00015.1, Rsa1.0_06580.1_g00003.1, Rsa1.0_00578.1_g00007.1, Rsa1.0_00050.1_g00032.1, Rsa1.0_00632.1_g00013.1, Rsa1.0_00629.1_g00011.1, Rsa1.0_00083.1_g00033.1, Rsa1.0_03977.1_g00001.1,
Rsa1.0_01521.1_g00016.1, Rsa1.0_05948.1_g00001.1, Rsa1.0_04405.1_g00003.1, Rsa1.0_02435.1_g00003.1, Rsa1.0_01801.1_g00003.1, Rsa1.0_00016.1_g00097.1, Rsa1.0_00497.1_g00021.1, Rsa1.0_02422.1_g00005.1, Rsa1.0_00017.1_g00154.1, Rsa1.0_00332.1_g00010.1, Rsa1.0_00867.1_g00006.1, Rsa1.0_00343.1_g00012.1, Rsa1.0_00058.1_g00008.1, Rsa1.0_01835.1_g00002.1, Rsa1.0_02643.1_g00001.1, Rsa1.0_03374.1_g00002.1, Rsa1.0_03609.1_g00003.1, Rsa1.0_00656.1_g00012.1, Rsa1.0_03898.1_g00004.1, Rsa1.0_00348.1_g00001.1, Rsa1.0_00105.1_g00006.1, Rsa1.0_00087.1_g00085.1, Rsa1.0_00104.1_g00045.1, Rsa1.0_02360.1_g00001.1, Rsa1.0_01419.1_g00007.1,
Rsa1.0_00402.1_g00012.1, Rsa1.0_05823.1_g00004.1, Rsa1.0_03437.1_g00003.1, Rsa1.0_04448.1_g00004.1, Rsa1.0_05319.1_g00001.1, Rsa1.0_01921.1_g00009.1, Rsa1.0_00273.1_g00047.1, Rsa1.0_00960.1_g00004.1, Rsa1.0_01774.1_g00001.1, Rsa1.0_00354.1_g00005.1, Rsa1.0_01352.1_g00010.1, Rsa1.0_00620.1_g00014.1, Rsa1.0_00118.1_g00019.1, Rsa1.0_05467.1_g00001.1, Rsa1.0_01039.1_g00006.1, Rsa1.0_00893.1_g00010.1, Rsa1.0_00748.1_g00011.1, Rsa1.0_00190.1_g00045.1, Rsa1.0_01556.1_g00011.1, Rsa1.0_00394.1_g00017.1, Rsa1.0_00396.1_g00004.1, Rsa1.0_00269.1_g00021.1, Rsa1.0_00127.1_g00028.1, Rsa1.0_00222.1_g00001.1, Rsa1.0_03701.1_g00001.1,
Rsa1.0_00472.1_g00002.1, Rsa1.0_00533.1_g00009.1, Rsa1.0_06677.1_g00004.1, Rsa1.0_03418.1_g00003.1, Rsa1.0_02550.1_g00002.1, Rsa1.0_02648.1_g00005.1, Rsa1.0_01818.1_g00002.1, Rsa1.0_02720.1_g00006.1, Rsa1.0_00938.1_g00010.1, Rsa1.0_03631.1_g00008.1, Rsa1.0_04479.1_g00004.1, Rsa1.0_02442.1_g00003.1, Rsa1.0_03422.1_g00004.1, Rsa1.0_04088.1_g00002.1, Rsa1.0_00236.1_g00021.1, Rsa1.0_01453.1_g00006.1, Rsa1.0_01373.1_g00003.1, Rsa1.0_01783.1_g00009.1, Rsa1.0_00854.1_g00003.1, Rsa1.0_00931.1_g00004.1, Rsa1.0_00344.1_g00023.1, Rsa1.0_02213.1_g00005.1, Rsa1.0_00326.1_g00010.1, Rsa1.0_00183.1_g00013.1, Rsa1.0_00095.1_g00014.1,
Rsa1.0_00146.1_g00027.1, Rsa1.0_00314.1_g00005.1, Rsa1.0_00196.1_g00020.1, Rsa1.0_00601.1_g00013.1, Rsa1.0_03134.1_g00005.1, Rsa1.0_04740.1_g00001.1, Rsa1.0_00138.1_g00006.1, Rsa1.0_05336.1_g00003.1, Rsa1.0_00524.1_g00012.1, Rsa1.0_00249.1_g00016.1, Rsa1.0_04479.1_g00003.1, Rsa1.0_00509.1_g00013.1, Rsa1.0_03275.1_g00002.1, Rsa1.0_00611.1_g00012.1, Rsa1.0_00871.1_g00006.1, Rsa1.0_03104.1_g00002.1, Rsa1.0_01692.1_g00003.1, Rsa1.0_00060.1_g00015.1, Rsa1.0_04671.1_g00002.1, Rsa1.0_01417.1_g00005.1, Rsa1.0_06281.1_g00004.1, Rsa1.0_00601.1_g00012.1, Rsa1.0_00332.1_g00009.1, Rsa1.0_02939.1_g00006.1, Rsa1.0_03168.1_g00005.1,
Rsa1.0_00163.1_g00010.1, Rsa1.0_01094.1_g00004.1, Rsa1.0_01471.1_g00004.1, Rsa1.0_04132.1_g00001.1, Rsa1.0_00115.1_g00011.1, Rsa1.0_00828.1_g00009.1, Rsa1.0_01931.1_g00004.1, Rsa1.0_00100.1_g00027.1, Rsa1.0_00273.1_g00009.1, Rsa1.0_00642.1_g00013.1, Rsa1.0_00841.1_g00010.1, Rsa1.0_00913.1_g00012.1, Rsa1.0_00009.1_g00015.1, Rsa1.0_00357.1_g00009.1, Rsa1.0_02859.1_g00008.1, Rsa1.0_03940.1_g00002.1, Rsa1.0_00761.1_g00008.1, Rsa1.0_00396.1_g00003.1, Rsa1.0_00093.1_g00014.1, Rsa1.0_04794.1_g00004.1, Rsa1.0_00067.1_g00026.1, Rsa1.0_00269.1_g00029.1, Rsa1.0_01719.1_g00002.1, Rsa1.0_00427.1_g00020.1, Rsa1.0_00304.1_g00003.1,
Rsa1.0_00145.1_g00004.1, Rsa1.0_01245.1_g00012.1, Rsa1.0_01729.1_g00014.1, Rsa1.0_00194.1_g00002.1, Rsa1.0_00111.1_g00017.1, Rsa1.0_00022.1_g00046.1, Rsa1.0_04835.1_g00002.1, Rsa1.0_00287.1_g00018.1, Rsa1.0_00198.1_g00033.1, Rsa1.0_03766.1_g00003.1, Rsa1.0_00124.1_g00019.1, Rsa1.0_00440.1_g00009.1, Rsa1.0_02588.1_g00005.1, Rsa1.0_01429.1_g00008.1, Rsa1.0_00323.1_g00037.1, Rsa1.0_01719.1_g00003.1, Rsa1.0_00749.1_g00012.1, Rsa1.0_03241.1_g00004.1, Rsa1.0_03565.1_g00001.1, Rsa1.0_01204.1_g00002.1, Rsa1.0_00813.1_g00005.1, Rsa1.0_01789.1_g00007.1, Rsa1.0_00500.1_g00013.1, Rsa1.0_00069.1_g00025.1, Rsa1.0_02269.1_g00002.1,
Rsa1.0_01529.1_g00003.1, Rsa1.0_02128.1_g00007.1, Rsa1.0_00038.1_g00017.1, Rsa1.0_01218.1_g00002.1, Rsa1.0_00458.1_g00010.1, Rsa1.0_01148.1_g00010.1, Rsa1.0_05179.1_g00001.1, Rsa1.0_00045.1_g00058.1, Rsa1.0_00200.1_g00014.1, Rsa1.0_00326.1_g00014.1, Rsa1.0_00313.1_g00003.1, Rsa1.0_00030.1_g00057.1, Rsa1.0_05680.1_g00002.1, Rsa1.0_05823.1_g00003.1, Rsa1.0_00816.1_g00024.1, Rsa1.0_02588.1_g00006.1, Rsa1.0_01410.1_g00002.1, Rsa1.0_00344.1_g00019.1, Rsa1.0_00411.1_g00012.1, Rsa1.0_00151.1_g00003.1, Rsa1.0_00017.1_g00090.1, Rsa1.0_02200.1_g00004.1, Rsa1.0_05428.1_g00002.1, Rsa1.0_02829.1_g00002.1, Rsa1.0_00119.1_g00005.1,
Rsa1.0_00034.1_g00020.1, Rsa1.0_05410.1_g00005.1, Rsa1.0_02453.1_g00001.1, Rsa1.0_00030.1_g00053.1, Rsa1.0_02197.1_g00005.1, Rsa1.0_01853.1_g00008.1, Rsa1.0_01845.1_g00007.1, Rsa1.0_00171.1_g00009.1, Rsa1.0_00250.1_g00016.1, Rsa1.0_03275.1_g00001.1, Rsa1.0_00382.1_g00016.1, Rsa1.0_01011.1_g00006.1, Rsa1.0_00255.1_g00017.1, Rsa1.0_00330.1_g00005.1, Rsa1.0_00028.1_g00047.1, Rsa1.0_01320.1_g00003.1, Rsa1.0_03709.1_g00003.1, Rsa1.0_00543.1_g00014.1, Rsa1.0_01429.1_g00009.1, Rsa1.0_05202.1_g00001.1, Rsa1.0_05137.1_g00002.1, Rsa1.0_00303.1_g00001.1, Rsa1.0_00621.1_g00003.1, Rsa1.0_00009.1_g00022.1, Rsa1.0_00017.1_g00151.1,
Rsa1.0_00454.1_g00010.1, Rsa1.0_00064.1_g00037.1, Rsa1.0_00813.1_g00004.1, Rsa1.0_00153.1_g00002.1, Rsa1.0_00399.1_g00013.1, Rsa1.0_00273.1_g00048.1, Rsa1.0_05883.1_g00002.1, Rsa1.0_01639.1_g00003.1, Rsa1.0_00893.1_g00001.1, Rsa1.0_00093.1_g00007.1, Rsa1.0_00105.1_g00005.1, Rsa1.0_03167.1_g00002.1, Rsa1.0_05580.1_g00002.1, Rsa1.0_00037.1_g00001.1, Rsa1.0_02400.1_g00007.1, Rsa1.0_02255.1_g00001.1, Rsa1.0_00502.1_g00012.1, Rsa1.0_00230.1_g00016.1
